Organism: Schrenkiella parvula
Source: MapMan bin assignment (PLAZA 5.0)

Genes assigned to this bin (1):
- Sp3g06180

MapMan bin: Chromatin organisation > nucleosome remodeling > ISWI chromatin remodeling complexes > ISWI-CRA complex > component FHA
Identifier: 12.4.2.3.3
Parent bin: Chromatin organisation > nucleosome remodeling > ISWI chromatin remodeling complexes > ISWI-CRA complex
